EMBL GEMs Paenibacillus pini JCM 16418: Fructose and mannose metabolism
Organism: Paenibacillus pini JCM 16418
4 reactions and 3 genes.
The model file names no subsystems; reactions are grouped by the subsystem or pathway that their identifiers have in BiGG, VMH, KEGG or MetaCyc, so a group may be only a fragment of its pathway.

reaction | equation | compartment | EC | gene rule | PMID
FBA2: D Fructose 1 phosphate D glyceraldehyde 3 phosphate lyase | D-Fructose 1-phosphate <-> Dihydroxyacetone phosphate + D-Glyceraldehyde | cytosol | 4.1.2.13 | WP_036652895.1 | -
MAN1PT: Mannose 1 phosphate guanylyltransferase | GTP + H+ + D-Mannose 1-phosphate -> GDP-D-mannose + Diphosphate | cytosol | 2.7.7.13 | WP_052020008.1 | -
RMNt: L-rhamnose transport via proton symport | H+ [extracellular space] + L-Rhamnose [extracellular space] -> H+ [cytosol] + L-Rhamnose [cytosol] | several | - | - | -
SBTD_D2: D sorbitol dehydrogenase  D fructose producing | NAD+ + D-Sorbitol -> D-Fructose + H+ + NADH | cytosol | 1.1.1.15 | WP_052020388.1 | -